L-alanine degradation via dehydrogenase pathway in Subtercola boreus

Class: Amino-acid degradation. Proteins placed by automatic annotation (unreviewed entries).

Sub-pathway: NH(3) and pyruvate from L-alanine
Step 1 of 1: alanine dehydrogenase (EC 1.4.1.1). Genes: B7R54_00940 (A0A3E0VDE6)
  L-alanine + NAD(+) + H2O = pyruvate + NH4(+) + NADH + H(+) [RHEA:18405]
